Auxin transport

Organism: Medicago truncatula
Source: Plant Reactome R-MTR-8868860; GO: auxin transport (GO:0060918)

Inferred computationally, by protein orthology, from the curated rice pathway; names of forms and residue numbers follow that pathway's proteins.

Part of: Hormone signaling, transport, and metabolism
Child pathways:
- Polar auxin transport
- Intracellular auxin transport

Members (sub-pathways included) (26): LOC112418699, LOC112419118, LOC11406295, LOC11409909, LOC11414553, LOC11414798, LOC11415529, LOC11415530, LOC11418384, LOC11419365, LOC11422563, LOC11424630, LOC11425947, LOC11429596, LOC11430554, LOC11436472, LOC11437925, LOC11441751, LOC11443777, LOC120579424, LOC25484564, LOC25490244, LOC25500037, LOC25500038, PIN11, gene48191